Pathway: Nicotinate and nicotinamide metabolism - Halomonas litopenaei
KEGG pathway hlb00760
Organism: Halomonas litopenaei (Prokaryotes > Bacteria > other Gammaproteobacteria > Halomonas)
The steps and any description are KEGG's general ones. This genome's genes are matched to them by orthology.
Only part of this genome's gene assignments is listed here.
Class: Metabolism > Metabolism of cofactors and vitamins

[Reactions]
Iminoaspartate => Quinolinate. Quinolinate + 2 H2O + Orthophosphate <=> Iminoaspartate + Glycerone phosphate (R04292, EC 2.5.1.72). Catalysed by quinolinate synthase: nadA (ACS8MR_16775).
Nicotinate D-ribonucleotide => Nicotinate D-ribonucleoside. Nicotinate D-ribonucleotide + H2O <=> Nicotinate D-ribonucleoside + Orthophosphate (R03346, EC 3.1.3.5). Catalysed by 5'/3'-nucleotidase: surE (ACS8MR_04240).
Deamino-NAD+ => Nicotinate D-ribonucleotide. Deamino-NAD+ + H2O <=> AMP + Nicotinate D-ribonucleotide (R03004, EC 3.6.1.9). Catalysed by nucleoside triphosphate diphosphatase: mazG (ACS8MR_08255).
NAD+ => Nicotinamide D-ribonucleotide. NAD+ + H2O <=> AMP + Nicotinamide D-ribonucleotide (R00103, EC 3.6.1.9). Catalysed by nucleoside triphosphate diphosphatase: mazG.
Nicotinamide D-ribonucleotide => Nicotinamide-beta-riboside. Nicotinamide D-ribonucleotide + H2O <=> Nicotinamide-beta-riboside + Orthophosphate (R02323, EC 3.1.3.5). Catalysed by 5'/3'-nucleotidase: surE.
